Lipoprotein biosynthesis (signal peptide cleavage) in Amedibacillus dolichus

Class: Protein modification. Proteins placed by automatic annotation (unreviewed entries).

Other members. Genes: lspA (DWZ83_04040, A0A415PKN2)
